# Multi-process regulation > TOR (Target Of Rapamycin) signalling > TOR kinase substrates > TOR-dependent ribosomal protein S6 kinase (S6K)

Organism: Malus domestica
Source: MapMan bin assignment (PLAZA 5.0)

Genes assigned to this bin (4):
MD01G1002000 MD04G1176100 MD06G1183400 MD12G1190400

Identifier: 27.10.2.1
Parent bin: Multi-process regulation > TOR (Target Of Rapamycin) signalling > TOR kinase substrates
